Regulation of leaf development

Organism: Manihot esculenta
Source: Plant Reactome R-MES-9627657; GO: leaf development (GO:0048366)

Inferred computationally, by protein orthology, from the curated rice pathway; names of forms and residue numbers follow that pathway's proteins.

Part of: Vegetative structure development
Sub-pathways:
- Trans-zeatin biosynthesis

Participating genes (sub-pathways included) (2): LOC110608521, LOC110627424